A KEGG organism pathway
Organism: Cedecea neteri SSMD04 (Prokaryotes > Bacteria > Enterobacteria > Cedecea)
Projected from a reference pathway through KEGG orthologs, so not all of it need apply to this organism.

## Genes
- JT31_16340: RNA pyrophosphohydrolase [K08311; EC 3.6.1.-]
- rne (JT31_04345): ribonuclease E [K08300; EC 3.1.26.12]
- JT31_11715: ATP-dependent RNA helicase RhlB [K03732; EC 5.6.2.7]
- eno (JT31_16570): enolase [K01689; EC 4.2.1.11]
- JT31_14920: polynucleotide phosphorylase/polyadenylase [K00962; EC 2.7.7.8]
- JT31_05910: ATP-dependent RNA helicase RhlE [K11927; EC 5.6.2.7]
- JT31_10080: exoribonuclease R [K12573; EC 3.1.13.1]
- JT31_14930: DEAD/DEAH box helicase [K05592; EC 5.6.2.7]
- JT31_11535: ATP-dependent DNA helicase RecQ [K03654; EC 5.6.2.4]
- JT31_15230: DEAD/DEAH box helicase [K03654; EC 5.6.2.4]
- rho (JT31_11705): transcription termination factor Rho [K03628]
- JT31_12050: 6-phosphofructokinase [K00850; EC 2.7.1.11]
- dnaK (JT31_09090): molecular chaperone DnaK [K04043]
- groEL (JT31_10515): molecular chaperone GroEL [K04077; EC 5.6.1.7]
- hfq (JT31_10115): RNA-binding protein Hfq [K03666]
- JT31_17940: polyphosphate kinase [K00937; EC 2.7.4.1]
- pcnB (JT31_08570): poly(A) polymerase I [K00970; EC 2.7.7.19]

This pathway is RNA degradation - Cedecea neteri SSMD04.
KEGG pathway cnt03018
Class: Genetic Information Processing > Folding, sorting and degradation
